Riboflavin/FAD biosynthesis in Neobacillus drentensis JC05

Genome GCF_021560175.1 (Bacilli); 7 of 12 orthologous groups present.

- ribA, GTP cyclohydrolase II (COG0807; EC 3.5.4.25): L1999_RS03605 (WP_235742282.1, 243 aa), L1999_RS18625 (WP_235739929.1, 250 aa)
  GTP + 4 H2O = 2,5-diamino-6-hydroxy-4-(5-phosphoribosylamino)-pyrimidine + formate + 2 phosphate + 3 H(+)
- RibD1, Diaminohydroxyphosphoribosylaminopyrimidine deaminase (COG0117; EC 3.5.4.26): L1999_RS03600 (WP_235742281.1, 361 aa)
  2,5-diamino-6-hydroxy-4-(5-phosphoribosylamino)-pyrimidine + H2O + H(+) = 5-amino-6-(5-phospho-D-ribosylamino)uracil + NH4(+)
- RibD2, 5-amino-6-(5-phosphoribosylamino)uracil reductase (COG1985; EC 1.1.1.193): L1999_RS03600 (WP_235742281.1, 361 aa), L1999_RS15235 (WP_235739335.1, 239 aa)
  5-amino-6-(5-phospho-D-ribitylamino)uracil + NADP(+) = 5-amino-6-(5-phospho-D-ribosylamino)uracil + NADPH + H(+)
- RibE, 6,7-dimethyl-8-ribityllumazine synthase (COG0054; EC 2.5.1.78): L1999_RS11680 (WP_215046153.1, 156 aa)
  (2S)-2-hydroxy-3-oxobutyl phosphate + 5-amino-6-(D-ribitylamino)uracil = 6,7-dimethyl-8-(1-D-ribityl)lumazine + phosphate + 2 H2O + H(+)
- RibC, Riboflavin synthase (COG0307; EC 2.5.1.9): L1999_RS11670 (WP_235743690.1, 219 aa)
  2 6,7-dimethyl-8-(1-D-ribityl)lumazine + H(+) = 5-amino-6-(D-ribitylamino)uracil + riboflavin
- RibF1, FAD synthase (COG0196; EC 2.7.7.2): L1999_RS03355 (WP_235742216.1, 271 aa), L1999_RS08735 (WP_235743178.1, 317 aa), L1999_RS09025 (WP_235743229.1, 289 aa), L1999_RS17040 (WP_275676994.1, 178 aa), L1999_RS17565 (WP_235739734.1, 266 aa)
  FMN + ATP + H(+) = FAD + diphosphate
- RibL, FAD synthase (COG0615; EC 2.7.7.2): L1999_RS26030 (WP_235741172.1, 129 aa)
  FMN + ATP + H(+) = FAD + diphosphate
Not found in this genome: gch3 (COG2429), ArfB (COG1402), RibB (COG0108), RibCA (COG1731), RifK (COG1339)
